L-lysine biosynthesis via AAA pathway in Flavobacterium laiguense

Class: Amino-acid biosynthesis. Proteins placed by automatic annotation (unreviewed entries).

Sub-pathway: L-lysine from L-alpha-aminoadipate (fungal route)
Step 3 of 3: saccharopine dehydrogenase (NAD(+), L-lysine-forming) (EC 1.5.1.7). Genes: DB891_10780 (A0A2U1JV50)
  L-saccharopine + NAD(+) + H2O = L-lysine + 2-oxoglutarate + NADH + H(+) [RHEA:12440]
